Organism: Psychroserpens burtonensis. Proteins placed by automatic annotation (unreviewed entries).

Sub-pathway: UDP from UMP (UMPK route)
Step 1 of 1: UMP kinase (EC 2.7.4.22). Genes: pyrH (ES692_07555, A0A5C7BAY0)
  UMP + ATP = UDP + ADP [RHEA:24400]

Sub-pathway: CTP from UDP
Step 2 of 2: CTP synthase (glutamine hydrolyzing) (EC 6.3.4.2). Genes: pyrG (ES692_14645, A0A5C7B825)
  UTP + L-glutamine + ATP + H2O = CTP + L-glutamate + ADP + phosphate + 2 H(+) [RHEA:26426]
  UTP + NH4(+) + ATP = CTP + ADP + phosphate + 2 H(+) [RHEA:16597]
  L-glutamine + H2O = L-glutamate + NH4(+) [RHEA:15889]

Pathway: CTP biosynthesis via de novo pathway (pyrimidine metabolism) in Psychroserpens burtonensis.
